Glycerol degradation via glycerol kinase pathway in Bipolaris sorokiniana ND90Pr

Class: Polyol metabolism. Proteins placed by automatic annotation (unreviewed entries).

Other members. Genes: COCSADRAFT_156456 (M2TFG6)
